L-fucose degradation in Blautia pseudococcoides

Class: Carbohydrate degradation. Proteins placed by automatic annotation (unreviewed entries).

Sub-pathway: L-lactaldehyde and glycerone phosphate from L-fucose
Step 1 of 3: L-fucose isomerase (EC 5.3.1.25). Genes: fucI (A4V09_13750, A0A1C7IEX4)
  L-fucose = L-fuculose [RHEA:17233]
